Organism: Malus domestica
Source: MdomesticaCyc enzyme list, placed on PMN pathways by enzyme name (computationally predicted pathway/genome database)

Reaction steps:
1. a jasmonate + dioxygen + NADPH + H+ => tuberonic acid + NADP+ + H2O (EC 1.14.13.dl)
   no enzyme is linked to this step in the database
2. tuberonic acid + 3'-phosphoadenylyl-sulfate => adenosine 3',5'-bisphosphate + a 12-hydroxyjasmonate sulfate + H+ (EC 2.8.2)
   enzyme: 12-hydroxyjasmonate sulfotransferase, encoded by MD06G1148200, MD06G1148400, MD06G1149300, MD06G1205000, MD06G1205200, MD16G1056100, MD00G1152400

Genes (7): MD06G1148200, MD06G1148400, MD06G1149300, MD06G1205000, MD06G1205200, MD16G1056100, MD00G1152400

Pathway name: hydroxyjasmonate sulfate biosynthesis

Identifier: PWY-6235
Synonyms: OHJA sulfate biosynthesis; hydroxyjasmonic acid sulfate biosynthesis
Pathway class: Jasmonate Biosynthesis
Linked pathways: a jasmonate -> jasmonic acid biosynthesis; (-)-jasmonate -> jasmonic acid biosynthesis
Evidence in the reference record: experimental
References: PMID 12637544

Summary (from the reference record of this pathway):
Jasmonates are an important class of compounds, related to jasmonic acid, found in many, if not all, plant species. These compounds may participate in a number of biological processes including resistance to herbivores and some pathogens, senescence, reproductive development, and protection against ozone (reviewed in [PMID 19025383, 16807821, 17513307]). Many different jasmonate precursors and jasmonate derivatives, including trans-12-hydroxyjasmonate (12-OHJA) and a 12-hydroxyjasmonate sulfate (12-OHJA sulfate) have been identified throughout the plant kingdom [PMID 17995915]. No biological activity has been attributed to the sulfated 12-OHJA derivative. Unlike the active compound, methyl JA, a 12-hydroxyjasmonate sulfate does not inhibit germination or root elongation in tomato seedlings [PMID 17995915]. Moreover, this is not likely to be a hydrolyzable storage form of hydroxyjasmonate because the Arabidopsis genome is not predicted to encode sulfatases [PMID 12637544]. The biological relevance of 12-OHJA is more ambiguous. trans-12-hydroxyjasmonate behaves the same as a 12-hydroxyjasmonate sulfate in root growth and germination assays in tomato, suggesting that it is also biologically inactive in that species [PMID 17995915]. However, 12-OHJA can induce tuber formation in potatoes. 12-OHJA also prompts distinct sets of transcriptional changes when compared to other jasmonates in tomato [PMID 17995915]. Neither of these compounds has been functionally characterized in Arabidopsis thaliana. Two enzymes are required for this biological pathway. To date, no hydroxylase capable of catalyzing the formation of trans-12-hydroxyjasmonate or an 11-hydroxyjasmonate have been identified. But, in vitro analyses have led to the indentification of an enzyme, sulfotransferase, capable of acting on both these substrates [PMID 12637544]. As seen with other aspects of the JA biosynthetic pathway, there may be multiple levels of regulation controlling the synthesis of these compounds. For example, transcript levels of the ST2A enzyme are up-regulated by its substrate, trans-12-hydroxyjasmonate indicating a possible feed-forward loop to tightly regulate the level of free 12-OHJA in Arabidopsis thaliana [PMID 12637544].
